Urea cycle in Enterococcus faecalis ERR2221346
Subsystem of AGORA2 Enterococcus faecalis ERR2221346, a genome-scale metabolic model of Enterococcus faecalis ERR2221346, version 2.01. It holds 5 reactions and 4 genes.

1. Acetylornithine deacetylase, reversible, EC 3.5.1.14, 3.5.1.16
   N(2)-acetyl-L-ornithine + H2O <=> Acetate + Ornithine  (cytosol)
   Genes: ERR2221346.contigs.RAST.CDS.1411 or ERR2221346.contigs.RAST.CDS.861

2. ornithine carbamoyltransferase, EC 2.1.3.3
   Carbamoyl phosphate + Ornithine <=> L-citrulline + H+ + phosphate  (cytosol)
   Genes: ERR2221346.contigs.RAST.CDS.1107 or ERR2221346.contigs.RAST.CDS.1410

3. Ornithine Decarboxylase, EC 4.1.1.17
   H+ + Ornithine => CO2 + Putrescine  (cytosol)

4. Spermidine Synthase, EC 2.5.1.16
   S-Adenosylmethioninamine + Putrescine => 5-Methylthioadenosine + H+ + Spermidine  (cytosol)

5. L-Glutamate 5-Semialdehyde Dehydratase (Spontaneous)
   L-Glutamate 5-semialdehyde => 1-Pyrroline-5-carboxylate + H2O + H+  (cytosol)